One subsystem of Gut microbiome atlas model msp_0238, a genome-scale metabolic model of unclassified Lachnospiraceae (metagenomic species pangenome msp_0238): 3 reactions.
The model file names no subsystems; reactions are grouped by the subsystem or pathway that their identifiers have in BiGG, VMH, KEGG or MetaCyc, so a group may be only a fragment of its pathway.

1. NADPH:p-benzoquinone oxidoreductase, EC 1.6.5.6, 1.6.5.2
   NADPH + H+ + Chinone → NADP + Quinol  (cytosol)

2. Acylamide aminohydrolase, EC 3.5.1.4
   H2O + Benzamide → NH3 + Benzoate  (cytosol)

3. Nitrile aminohydrolase, EC 3.5.5.1
   2 H2O + Cyanobenzene ⇌ NH3 + Benzoate  (cytosol)

Subsystem: Aminobenzoate degradation